Glycerophospholipid metabolism - Bosea sp. PAMC 26642
KEGG pathway bop00564
Organism: Bosea sp. PAMC 26642 (Prokaryotes > Bacteria > Alphaproteobacteria > Allobosea)
Genes are placed on KEGG's reference pathway by orthology. The organism may not use every step.
Class: Metabolism > Lipid metabolism

[Phosphatidylcholine (PC) biosynthesis, PE => PC (module M00091, complete in this genome)]
1) Phosphatidylethanolamine => Phosphatidyl-N-methylethanolamine. S-Adenosyl-L-methionine + Phosphatidylethanolamine <=> S-Adenosyl-L-homocysteine + Phosphatidyl-N-methylethanolamine (R02056, EC 2.1.1.17). Catalysed by phosphatidylethanolamine/phosphatidyl-N-methylethanolamine N-methyltransferase: AXW83_20565, AXW83_12030.
2) Phosphatidyl-N-methylethanolamine => Phosphatidyl-N-dimethylethanolamine. S-Adenosyl-L-methionine + Phosphatidyl-N-methylethanolamine <=> S-Adenosyl-L-homocysteine + Phosphatidyl-N-dimethylethanolamine (R03424, EC 2.1.1.71). Catalysed by phosphatidylethanolamine/phosphatidyl-N-methylethanolamine N-methyltransferase: AXW83_20565, AXW83_12030.
3) Phosphatidyl-N-dimethylethanolamine => Phosphatidylcholine. S-Adenosyl-L-methionine + Phosphatidyl-N-dimethylethanolamine <=> S-Adenosyl-L-homocysteine + Phosphatidylcholine (R01320, EC 2.1.1.71). Catalysed by phosphatidylethanolamine/phosphatidyl-N-methylethanolamine N-methyltransferase: AXW83_20565, AXW83_12030.

[Phosphatidylethanolamine (PE) biosynthesis, PA => PS => PE (module M00093, complete in this genome)]
1) Phosphatidate => CDP-diacylglycerol. CTP + Phosphatidate <=> Diphosphate + CDP-diacylglycerol (R01799, EC 2.7.7.41). Catalysed by phosphatidate cytidylyltransferase: AXW83_16955, AXW83_07095.
2) CDP-diacylglycerol => Phosphatidylserine. CDP-diacylglycerol + L-Serine <=> CMP + Phosphatidylserine (R01800, EC 2.7.8.8). Catalysed by CDP-diacylglycerol---serine O-phosphatidyltransferase: AXW83_02645.
3) Phosphatidylserine => Phosphatidylethanolamine. Phosphatidylserine <=> Phosphatidylethanolamine + CO2 (R02055, EC 4.1.1.65). Catalysed by phosphatidylserine decarboxylase: AXW83_02640.

[Further reactions]
- 1,2-Diacyl-sn-glycerol => Diacylglycerylhomoserine. 1,2-Diacyl-sn-glycerol + S-Adenosyl-L-methionine <=> Diacylglycerylhomoserine + 5'-Methylthioadenosine (R09072). Catalysed by S-adenosylmethionine-diacylglycerol 3-amino-3-carboxypropyl transferase: AXW83_10220.
- Diacylglycerylhomoserine => Diacylglyceryl-N,N,N-trimethylhomoserine. Diacylglycerylhomoserine + 3 S-Adenosyl-L-methionine <=> Diacylglyceryl-N,N,N-trimethylhomoserine + 3 S-Adenosyl-L-homocysteine (R09073). Catalysed by S-adenosylmethionine-diacylgycerolhomoserine-N-methlytransferase: AXW83_10215.
- sn-Glycero-3-phosphocholine => sn-Glycerol 3-phosphate + Choline. sn-Glycero-3-phosphocholine + H2O <=> Choline + sn-Glycerol 3-phosphate (R01030, EC 3.1.4.46). Catalysed by glycerophosphoryl diester phosphodiesterase: AXW83_05850.
- sn-Glycerol 3-phosphate <=> Glycerone phosphate. sn-Glycerol 3-phosphate + NAD+ <=> Glycerone phosphate + NADH + H+ (R00842, EC 1.1.1.94). Catalysed by glycerol-3-phosphate dehydrogenase (NAD(P)+): AXW83_17325.
- 1-Acyl-sn-glycerol 3-phosphate => Phosphatidate. Phosphatidate + CoA <=> 1-Acyl-sn-glycerol 3-phosphate + Acyl-CoA (R02241, EC 2.3.1.51). Catalysed by 1-acyl-sn-glycerol-3-phosphate acyltransferase: AXW83_17375.
- sn-Glycerol 3-phosphate <=> Glycerone phosphate. sn-Glycerol 3-phosphate + NADP+ <=> Glycerone phosphate + NADPH + H+ (R00844, EC 1.1.1.94). Catalysed by glycerol-3-phosphate dehydrogenase (NAD(P)+): AXW83_17325.
- sn-Glycerol 3-phosphate <=> Glycerone phosphate. sn-Glycerol 3-phosphate + FAD <=> Glycerone phosphate + FADH2 (R00848, EC 1.1.5.3). Catalysed by glycerol-3-phosphate dehydrogenase: AXW83_14960.
- sn-Glycerol 3-phosphate => 1-Acyl-sn-glycerol 3-phosphate. Acyl phosphate + sn-Glycerol 3-phosphate <=> 1-Acyl-sn-glycerol 3-phosphate + Orthophosphate (R12241, EC 2.3.1.275). Catalysed by acyl phosphate:glycerol-3-phosphate acyltransferase: AXW83_05535.
- Ethanolamine <=> Acetaldehyde. Ethanolamine <=> Acetaldehyde + Ammonia (R00749, EC 4.3.1.7). Catalysed by ethanolamine ammonia-lyase large subunit: AXW83_22390; ethanolamine ammonia-lyase small subunit: AXW83_22395.
- sn-Glycero-3-phosphoethanolamine => Ethanolamine + sn-Glycerol 3-phosphate. sn-Glycero-3-phosphoethanolamine + H2O <=> Ethanolamine + sn-Glycerol 3-phosphate (R01470, EC 3.1.4.46). Catalysed by glycerophosphoryl diester phosphodiesterase: AXW83_05850.
- 2-Acyl-sn-glycero-3-phosphoethanolamine => Phosphatidylethanolamine. Acyl-[acyl-carrier protein] + 2-Acyl-sn-glycero-3-phosphoethanolamine <=> Acyl-carrier protein + Phosphatidylethanolamine (R04864, EC 2.3.1.40). Catalysed by acyl-[acyl-carrier-protein]-phospholipid O-acyltransferase / long-chain-fatty-acid--[acyl-carrier-protein] ligase: AXW83_09225.
- CDP-diacylglycerol => Phosphatidylglycerophosphate. CDP-diacylglycerol + sn-Glycerol 3-phosphate <=> CMP + Phosphatidylglycerophosphate (R01801, EC 2.7.8.5). Catalysed by CDP-diacylglycerol---glycerol-3-phosphate 3-phosphatidyltransferase: AXW83_16980.
- CDP-diacylglycerol + Phosphatidylglycerol => Cardiolipin. Phosphatidylglycerol + CDP-diacylglycerol <=> Cardiolipin + CMP (R02030, EC 2.7.8.41). Catalysed by cardiolipin synthase (CMP-forming): AXW83_11480.
- Phosphatidylglycerol => Cardiolipin. 2 Phosphatidylglycerol <=> Cardiolipin + Glycerol (R07390, EC 2.7.8.-). Catalysed by cardiolipin synthase A/B: AXW83_02445, AXW83_20030.
- Phosphatidylglycerol => Cardiolipin. Phosphatidylglycerol + Phosphatidylethanolamine <=> Cardiolipin + Ethanolamine (R11062, EC 2.7.8.-). Catalysed by cardiolipin synthase C: AXW83_17065.

[Modules complete in this genome]
- Phosphatidylcholine (PC) biosynthesis, PE => PC (M00091)
- Phosphatidylethanolamine (PE) biosynthesis, PA => PS => PE (M00093)
